Aromatic amino acid biosynthesis in Aerococcus Group 1 ACS-120-V-Col10a

Genome GCF_000193205.1 (Bacilli); 7 of 23 orthologous groups present.

- AroD, 3-dehydroquinate dehydratase (COG0710; EC 4.2.1.10): HMPREF9243_RS01040 (WP_013669859.1, 252 aa)
- AroE, Shikimate 5-dehydrogenase (COG0169; EC 1.1.1.25): HMPREF9243_RS01030 (WP_013669708.1, 293 aa)
- TrpD, Anthranilate phosphoribosyltransferase glycosyltransferase domain (COG0547; EC 2.4.2.18): HMPREF9243_RS08875 (WP_013670015.1, 347 aa)
- TrpF, Phosphoribosylanthranilate isomerase (COG0135; EC 5.3.1.24): HMPREF9243_RS08885 (WP_041706281.1, 200 aa)
- TrpC, Indole-3-glycerol phosphate synthase (COG0134; EC 4.1.1.48): HMPREF9243_RS08880 (WP_013669250.1, 266 aa)
- TrpA, Tryptophan synthase alpha chain (COG0159; EC 4.2.1.20): HMPREF9243_RS08895 (WP_013669546.1, 257 aa)
- TrpB, Tryptophan synthase beta chain (COG0133; EC 4.2.1.20): HMPREF9243_RS00175 (WP_013669775.1, 393 aa), HMPREF9243_RS08890 (WP_013668549.1, 394 aa)
Not found in this genome: AroGA (COG2876), AroG1 (COG0722), AroG2 (COG3200), AroB (COG0337), AroQ (COG0757), AroK (COG0703), AroK2 (COG1685), AroA (COG0128), AroC (COG0082), PheA (COG1605), AroH (COG4401), PheA2 (COG0077), TyrA (COG0287), TrpE (COG0147), PabA (COG0512), TrpB2 (COG1350)
